# D-Amino acid metabolism - Deinococcus aetherius
KEGG pathway dah00470
Organism: Deinococcus aetherius (Prokaryotes > Bacteria > Deinococcota > Deinococcus)
Derived from the reference map by orthology, which does not show that the pathway is active here.
Only part of this genome's gene assignments is listed here.
Class: Metabolism > Metabolism of other amino acids

Reactions
  L-Arginine <=> D-Arginine (R00567, EC 5.1.1.10). Catalysed by amino-acid racemase: DAETH_08010, DAETH_24240.
  L-Alanine <=> D-Alanine (R00401, EC 5.1.1.1). Catalysed by alanine racemase: alr (DAETH_22110).
  D-Alanine => D-Alanyl-D-alanine. ATP + 2 D-Alanine <=> ADP + Orthophosphate + D-Alanyl-D-alanine (R01150, EC 6.3.2.4). Catalysed by D-alanine-D-alanine ligase: ddl (DAETH_01410).
  L-Glutamine <=> D-Glutamine (R00579, EC 5.1.1.10). Catalysed by amino-acid racemase: DAETH_08010, DAETH_24240.
  D-Glutamine => D-Glutamate. D-Glutamine + H2O <=> D-Glutamate + Ammonia (R01579, EC 3.5.1.2). Catalysed by phosphoribosylformylglycinamidine synthase subunit PurQ / glutaminase: purQ (DAETH_31260).
  D-Glutamate => UDP-N-acetylmuramoyl-L-alanyl-D-glutamate. ATP + UDP-N-acetylmuramoyl-L-alanine + D-Glutamate <=> ADP + Orthophosphate + UDP-N-acetylmuramoyl-L-alanyl-D-glutamate (R02783, EC 6.3.2.9). Catalysed by UDP-N-acetylmuramoylalanine--D-glutamate ligase: murD (DAETH_20840).
  N-Acetyl-D-glutamate <=> N-Acetyl-L-glutamate (R13097, EC 5.1.1.25). Catalysed by L-Ala-D/L-Glu epimerase / N-acetyl-D-glutamate racemase: DAETH_09380, DAETH_15770.
  L-Glutamate <=> D-Glutamate (R00260, EC 5.1.1.3). Catalysed by glutamate racemase: murI (DAETH_27630).
  L-Serine <=> D-Serine (R00589, EC 5.1.1.10). Catalysed by amino-acid racemase: DAETH_08010, DAETH_24240.
  L-Ornithine <=> D-Ornithine (R00672, EC 5.1.1.10). Catalysed by amino-acid racemase: DAETH_08010, DAETH_24240.
  L-Cysteine <=> D-Cysteine (R00903, EC 5.1.1.10). Catalysed by amino-acid racemase: DAETH_08010, DAETH_24240.
  meso-2,6-Diaminoheptanedioate => L-Lysine. meso-2,6-Diaminoheptanedioate <=> L-Lysine + CO2 (R00451, EC 4.1.1.20). Catalysed by diaminopimelate decarboxylase: lysA (DAETH_19410).
  L-Lysine <=> D-Lysine (R00460, EC 5.1.1.10). Catalysed by amino-acid racemase: DAETH_08010, DAETH_24240.
